EMBL GEMs Taylorella asinigenitalis MCE3: Nitrogen metabolism
Organism: Taylorella asinigenitalis MCE3
7 reactions and 2 genes.
The model file names no subsystems; reactions are grouped by the subsystem or pathway that their identifiers have in BiGG, VMH, KEGG or MetaCyc, so a group may be only a fragment of its pathway.

1. Allantoinase (ALLTN), EC 3.5.2.5
   Allantoin + H2O -> Allantoate + H+  (cytosol)
   Genes: WP_014111665.1

2. GLYCL 2 (GLYCL_2), EC 2.1.2.10
   CO2 + 5,10-Methylenetetrahydrofolate + NADH + Ammonium -> Glycine + NAD+ + 5,6,7,8-Tetrahydrofolate  (cytosol)
   Genes: WP_014111003.1

3. Nitrate reductase (Menaquinol-8) (periplasm) (NO3R2bpp), EC 1.7.99.4
   Menaquinol 8 [cytosol] + Nitrate [periplasm] -> Menaquinone 8 [cytosol] + H2O [periplasm] + Nitrite [periplasm]

4. Nitrite Reductase (Ubiquinole-8, periplasm) (NTRIR3pp)
   3 Ubiquinol-8 [cytosol] + 2 H+ [periplasm] + Nitrite [periplasm] -> 3 Ubiquinone-8 [cytosol] + 2 H2O [periplasm] + Ammonium [periplasm]

5. Nitrite Reductase (Menaquinole-8, periplasm) (NTRIR4pp)
   3 Menaquinol 8 [cytosol] + 2 H+ [periplasm] + Nitrite [periplasm] -> 3 Menaquinone 8 [cytosol] + 2 H2O [periplasm] + Ammonium [periplasm]

6. Nitrate reductase (Cytochrome c) periplasmic (NO3R3pp)
   4 H+ [cytosol] + Nitrate [cytosol] + 2 Ferrocytochrome C [cytosol] -> H2O [cytosol] + Nitrite [cytosol] + 2 H+ [periplasm] + 2 Ferricytochrome c [cytosol]

7. Ureidoglycolate hydrolase (UGLYCH), EC 3.5.3.19
   2 H+ + H2O + (-)-Ureidoglycolate -> CO2 + Glyoxylate + 2 Ammonium  (cytosol)